Organism: Erigeron canadensis
Source: MapMan bin assignment (PLAZA 5.0)

Genes assigned to this bin (1):
- ECA247G3559

MapMan bin: External stimuli response > pathogen > defense mechanisms > systemic acquired resistance (SAR) > pipecolic acid metabolism > pipecolate oxidase (SOX)
Identifier: 26.9.3.1.5.4
Parent bin: External stimuli response > pathogen > defense mechanisms > systemic acquired resistance (SAR) > pipecolic acid metabolism
